Pathway: Flagellar assembly - Kaustia mangrovi
KEGG pathway kmn02040
Organism: Kaustia mangrovi (Prokaryotes > Bacteria > Alphaproteobacteria > Kaustia)
The steps and any description are KEGG's general ones. This genome's genes are matched to them by orthology.
Class: Cellular Processes > Cell motility

Genes:
- HW532_15540: flagellar export protein FliJ [K02413]
- HW532_21780: flagellar biosynthetic protein FliO [K02418]
- rpoD (HW532_00685): RNA polymerase sigma factor RpoD [K03086]
- rpoN (HW532_07600): RNA polymerase factor sigma-54 [K03092]
